A KEGG organism pathway
Organism: Taylorella equigenitalis 14/56 (Prokaryotes > Bacteria > Betaproteobacteria > Taylorella)
The steps and any description are KEGG's general ones. This genome's genes are matched to them by orthology.

[Reactions]
- D-Mannose 6-phosphate <=> D-Mannose 1-phosphate (R01818, EC 5.4.2.8). Catalysed by phosphomannomutase / phosphoglucomutase: KUK_0934.
- D-Fructose 1,6-bisphosphate => D-Fructose 6-phosphate. D-Fructose 1,6-bisphosphate + H2O <=> D-Fructose 6-phosphate + Orthophosphate (R00762, EC 3.1.3.11). Catalysed by fructose-1,6-bisphosphatase I: fbp (KUK_0018).
- D-Fructose 1,6-bisphosphate <=> D-Glyceraldehyde 3-phosphate. D-Fructose 1,6-bisphosphate <=> Glycerone phosphate + D-Glyceraldehyde 3-phosphate (R01068, EC 4.1.2.13). Catalysed by fructose-bisphosphate aldolase, class II: fba (KUK_0334).
- D-Glyceraldehyde 3-phosphate <=> Glycerone phosphate (R01015, EC 5.3.1.1). Catalysed by triosephosphate isomerase (TIM): tpi (KUK_0116).
- D-Fructose 1-phosphate <=> Glycerone phosphate + D-Glyceraldehyde (R02568, EC 4.1.2.13). Catalysed by fructose-bisphosphate aldolase, class II: fba.
- D-Mannose => D-Mannose 6-phosphate. Protein N(pi)-phospho-L-histidine + D-Mannose <=> Protein histidine + D-Mannose 6-phosphate (R02630, EC 2.7.1.191). Catalysed by mannose PTS system EIIA component: KUK_0212.

This pathway is Fructose and mannose metabolism - Taylorella equigenitalis 14/56.
KEGG pathway teg00051
Class: Metabolism > Carbohydrate metabolism
